One CAZy family.
Known Activities: Modules of approx. 120 residues. The cellulose-binding function has been demonstrated in one case on amorphous cellulose and β-1,4-xylan. Some of these modules also bind β-1,3-glucan, β-1,3-1,4-glucan, and β-1,4-glucan.
3D Structure Status: β-sandwich

Characterized enzymes:
β-xylosidase/arabinofuranosidase (XynF), EC 3.2.1.37, 3.2.1.55 - Caldicellulosiruptor saccharolyticus; GenBank AAB87371.1; UniProt O30426
endo-β-1,4-xylanase (UX66;Orf66), EC 3.2.1.8 - uncultured bacterium URE4; GenBank ACM91046.1; UniProt C0K016

Name of this entry: Carbohydrate-Binding Module family CBM6.